L-kynurenine degradation in Puccinia coronata f. sp. avenae

Class: Amino-acid degradation. Proteins placed by automatic annotation (unreviewed entries).

Sub-pathway: L-alanine and anthranilate from L-kynurenine
Step 1 of 1: kynureninase (EC 3.7.1.3). Genes: BNA5 (PCANC_20577, A0A2N5SE65), BNA5 (PCANC_15865, A0A2N5V9N8)
  L-kynurenine + H2O = anthranilate + L-alanine + H(+) [RHEA:16813]
  3-hydroxy-L-kynurenine + H2O = 3-hydroxyanthranilate + L-alanine + H(+) [RHEA:25143]
